Heme O biosynthesis in Neptuniibacter caesariensis

Class: Porphyrin-containing compound metabolism. Proteins placed by automatic annotation (unreviewed entries).

Sub-pathway: heme O from protoheme
Step 1 of 1: heme o synthase (EC 2.5.1.141). Genes: cyoE (MED92_17688, A0A7U8GRH0)
  heme b + (2E,6E)-farnesyl diphosphate + H2O = Fe(II)-heme o + diphosphate [RHEA:28070]
